Organism: Azospira oryzae PS, genome GCF_000236665.1 (Betaproteobacteria); 3 of 4 orthologous groups of one pathway present.

- SerC, Phosphoserine aminotransferase (COG1932; EC 2.6.1.52): DSUI_RS09445 (WP_014237011.1, 376 aa)
- SerB, Phosphoserine phosphatase (COG0560; EC 3.1.3.3): DSUI_RS03695 (WP_014235871.1, 202 aa), DSUI_RS07380 (WP_014236604.1, 220 aa), DSUI_RS11585 (WP_014237433.1, 280 aa)
- GlyA, Glycine/serine hydroxymethyltransferase (COG0112; EC 2.1.2.1): DSUI_RS06135 (WP_014236366.1, 416 aa)
Not found in this genome: SerA (COG0111)

Pathway or system: Serine biosynthesis.
